Organism: Gibbsiella quercinecans. Proteins placed by automatic annotation (unreviewed entries).

Sub-pathway: XMP from xanthine
Step 1 of 1: xanthine phosphoribosyltransferase (EC 2.4.2.22); hypoxanthine phosphoribosyltransferase (EC 2.4.2.8). Genes: gpt (AWC35_15685, A0A250B3F5)
  XMP + diphosphate = xanthine + 5-phospho-alpha-D-ribose 1-diphosphate [RHEA:10800]
  IMP + diphosphate = hypoxanthine + 5-phospho-alpha-D-ribose 1-diphosphate [RHEA:17973]
  GMP + diphosphate = guanine + 5-phospho-alpha-D-ribose 1-diphosphate [RHEA:25424]

Pathway: XMP biosynthesis via salvage pathway (purine metabolism) in Gibbsiella quercinecans.
